Glutathione biosynthesis in Nicator chloris

Class: Sulfur metabolism. Proteins placed by automatic annotation (unreviewed entries).

Sub-pathway: glutathione from L-cysteine and L-glutamate
Step 1 of 2: glutamate--cysteine ligase (EC 6.3.2.2). Genes: Gclc (NICCHL_R08671, A0A852H9A9)
  L-cysteine + L-glutamate + ATP = gamma-L-glutamyl-L-cysteine + ADP + phosphate + H(+) [RHEA:13285]
Step 2 of 2: glutathione synthase (EC 6.3.2.3). Genes: Gss (NICCHL_R05350, A0A852HHU0)
  gamma-L-glutamyl-L-cysteine + glycine + ATP = glutathione + ADP + phosphate + H(+) [RHEA:13557]
  gamma-L-glutamyl-(2S)-2-aminobutanoate + glycine + ATP = ophthalmate + ADP + phosphate + H(+) [RHEA:72075]

Not placed at a step:
Other members. Genes: Gclm (NICCHL_R07987, A0A852HRF1)
